Oxidative Phosphorylation in Prauserella rugosa NRRL B 2295
Subsystem of EMBL GEMs Prauserella rugosa NRRL B 2295, a genome-scale metabolic model of Prauserella rugosa NRRL B 2295. It holds 17 reactions and 37 genes.
The model file names no subsystems; reactions are grouped by the subsystem or pathway that their identifiers have in BiGG, VMH, KEGG or MetaCyc, so a group may be only a fragment of its pathway.

- 2 H+ [cytosol] + 0.5 O2 [cytosol] + Ubiquinol-8 [cytosol] => H2O [cytosol] + Ubiquinone-8 [cytosol] + 2 H+ [extracellular space]. Cytochrome oxidase bd (ubiquinol-8: 2 protons), encoded by WP_030530043.1 and WP_030530044.1 and WP_084705570.1 and WP_084705967.1.
- Ubiquinone-8 [cytosol] + D-Glucose [periplasm] + H2O [periplasm] => Ubiquinol-8 [cytosol] + D-Gluconate [periplasm] + H+ [periplasm]. Glucose dehydrogenase (ubiquinone-8 as acceptor) (periplasm), encoded by WP_036876488.1 or WP_036876596.1 or WP_051757702.1.
- L-Lactate + Ubiquinone-8 => Pyruvate + Ubiquinol-8 in the cytosol. L-Lactate dehydrogenase (ubiquinone) (EC 1.1.2.3), encoded by WP_030531957.1 or (WP_030532069.1 and WP_030532070.1 and WP_030532071.1).
- H2O + Pyruvate + Ubiquinone-8 => Acetate + CO2 + Ubiquinol-8 in the cytosol. Pyruvate oxidase, encoded by WP_030531392.1 or WP_030532596.1.
- L-Lactate + Menaquinone 8 => Menaquinol 8 + Pyruvate in the cytosol. L-Lactate dehydrogenase (menaquinone) (EC 1.1.2.3), encoded by WP_030531957.1 or (WP_030532069.1 and WP_030532070.1 and WP_030532071.1).
- H+ + Menaquinone 8 + NADH => Menaquinol 8 + NAD+ in the cytosol. NADH dehydrogenase (menaquinone-8 & 0 protons), encoded by WP_084705774.1.
- H+ + NADH + Ubiquinone-8 => NAD+ + Ubiquinol-8 in the cytosol. NADH dehydrogenase (ubiquinone-8 ), encoded by WP_084705774.1.
- 2-Demethylmenaquinone 8 + H+ + NADH => 2-Demethylmenaquinol 8 + NAD+ in the cytosol. NADH dehydrogenase (demethylmenaquinone-8 & 0 protons), encoded by WP_084705774.1.
- H+ + NADPH + Ubiquinone-8 => NADP+ + Ubiquinol-8 in the cytosol. NADPH Quinone Reductase (Ubiquinone-8), encoded by WP_030530575.1 or WP_084705632.1.
- H+ + Menaquinone 8 + NADPH => Menaquinol 8 + NADP+ in the cytosol. NADPH Quinone Reductase (Menaquinone-8), encoded by WP_084705632.1.
- 2-Demethylmenaquinone 8 + H+ + NADPH => 2-Demethylmenaquinol 8 + NADP+ in the cytosol. NADPH Quinone Reductase (2-Demethylmenaquinone-8), encoded by WP_084705632.1.
- NAD+ + NADPH => NADH + NADP+ in the cytosol. NAD transhydrogenase (EC 1.6.1.3), encoded by WP_030531083.1 and WP_030531084.1 and WP_051757519.1.
- 5 H+ + 3 NADH + Nitrite => 2 H2O + 3 NAD+ + Ammonium in the cytosol. Nitrite Reductase (NADH) (EC 1.7.1.4), encoded by (WP_030533435.1 and WP_036877062.1) or (WP_030532477.1 and WP_030533336.1 and WP_051757961.1).
- H+ + NADPH + Ubiquinone => NADP+ + Ubiquinol in the cytosol. QRr, encoded by WP_030529985.1.
- H+ + NADPH + Oxidized thioredoxin => NADP+ + Reduced thioredoxin in the cytosol. Thioredoxin reductase (NADPH) (EC 1.8.1.9), encoded by WP_030530218.1 or WP_030530878.1 or WP_030531504.1 or WP_030531772.1 or WP_030534541.1.
- 2 H+ [cytosol] + 2 Ferricytochrome c [cytosol] + Ubiquinol [cytosol] => 2 H+ [extracellular space] + 2 Ferrocytochrome c C42H53FeN8O6S2 [cytosol] + Ubiquinone [cytosol]. CYO1a, encoded by WP_030533154.1 and WP_030533155.1 and WP_051757941.1.
- 0.5 O2 + 2 Ferrocytochrome c C42H53FeN8O6S2 => H2O + 2 Ferricytochrome c in the cytosol. CYO1b, encoded by WP_030530578.1 and WP_030533156.1 and WP_030533160.1 and WP_030534309.1.

Genes: WP_030533154.1, WP_030533155.1, WP_051757941.1, WP_030530578.1, WP_030533156.1, WP_030533160.1, WP_030534309.1, WP_030530043.1, WP_030530044.1, WP_084705570.1, WP_084705967.1, WP_036876488.1, WP_036876596.1, WP_051757702.1, WP_030531957.1, WP_030532069.1, WP_030532070.1, WP_030532071.1, WP_084705774.1, WP_030530575.1, WP_084705632.1, WP_030531083.1, WP_030531084.1, WP_051757519.1, WP_030533435.1, WP_036877062.1, WP_030532477.1, WP_030533336.1, WP_051757961.1, WP_030531392.1, WP_030532596.1, WP_030529985.1, WP_030530218.1, WP_030530878.1, WP_030531504.1, WP_030531772.1, WP_030534541.1